Lipoic acid metabolism - Ferruginibacter lapsinanis
KEGG pathway flp00785
Organism: Ferruginibacter lapsinanis (Prokaryotes > Bacteria > Bacteroidota > Ferruginibacter)
Projected from a reference pathway through KEGG orthologs, so not all of it need apply to this organism.
Only part of this genome's gene assignments is listed here.
Class: Metabolism > Metabolism of cofactors and vitamins

[Pyruvate oxidation, pyruvate => acetyl-CoA (module M00307, complete in this genome)]
1. Pyruvate + Thiamin diphosphate => 2-(alpha-Hydroxyethyl)thiamine diphosphate. Pyruvate + Thiamin diphosphate <=> 2-(alpha-Hydroxyethyl)thiamine diphosphate + CO2 (R00014, EC 1.2.4.1). Catalysed by pyruvate dehydrogenase E1 component subunit alpha: pdhA (LK994_12250); pyruvate dehydrogenase E1 component subunit beta: LK994_11585.
2. 2-(alpha-Hydroxyethyl)thiamine diphosphate + Enzyme N6-(lipoyl)lysine <=> [Dihydrolipoyllysine-residue acetyltransferase] S-acetyldihydrolipoyllysine + Thiamin diphosphate (R03270, EC 1.2.4.1). Catalysed by pyruvate dehydrogenase E1 component subunit alpha: pdhA; pyruvate dehydrogenase E1 component subunit beta: LK994_11585.
3. [Dihydrolipoyllysine-residue acetyltransferase] S-acetyldihydrolipoyllysine => Acetyl-CoA + Enzyme N6-(dihydrolipoyl)lysine. Acetyl-CoA + Enzyme N6-(dihydrolipoyl)lysine <=> CoA + [Dihydrolipoyllysine-residue acetyltransferase] S-acetyldihydrolipoyllysine (R02569, EC 2.3.1.12). Catalysed by pyruvate dehydrogenase E2 component (dihydrolipoyllysine-residue acetyltransferase): LK994_02450.
Alternative to steps 1-3: Pyruvate => Acetyl-CoA. Pyruvate + CoA + NAD+ <=> Acetyl-CoA + CO2 + NADH + H+ (R00209, EC 1.2.1.104). Catalysed by pyruvate dehydrogenase E1 component subunit alpha: pdhA; pyruvate dehydrogenase E1 component subunit beta: LK994_11585; dihydrolipoyl dehydrogenase: lpdA (LK994_09615); pyruvate dehydrogenase E2 component (dihydrolipoyllysine-residue acetyltransferase): LK994_02450. Alternatively: 2 Reduced ferredoxin + Acetyl-CoA + CO2 + 2 H+ <=> 2 Oxidized ferredoxin + Pyruvate + CoA (R01196, EC 1.2.7.1). Catalysed by pyruvate-ferredoxin/flavodoxin oxidoreductase: nifJ (LK994_03890). Alternatively: Pyruvate + CoA + Oxidized flavodoxin <=> Acetyl-CoA + CO2 + Reduced flavodoxin (R10866, EC 1.2.8.1). Catalysed by pyruvate-ferredoxin/flavodoxin oxidoreductase: nifJ.
4. Enzyme N6-(dihydrolipoyl)lysine <=> Enzyme N6-(lipoyl)lysine. Enzyme N6-(dihydrolipoyl)lysine + NAD+ <=> Enzyme N6-(lipoyl)lysine + NADH + H+ (R07618, EC 1.8.1.4). Catalysed by dihydrolipoyl dehydrogenase: lpdA.

[Lipoic acid biosynthesis, plants and bacteria, octanoyl-ACP => dihydrolipoyl-E2/H (module M00881, complete in this genome)]
1. Octanoyl-[acp] => [Lipoyl-carrier protein E2]-N6-octanoyl-L-lysine. Octanoyl-[acp] + Lipoyl-carrier protein E2 <=> [Lipoyl-carrier protein E2]-N6-octanoyl-L-lysine + Acyl-carrier protein (R12427, EC 2.3.1.181). Catalysed by lipoyl(octanoyl) transferase: lipB (LK994_10865).
2. [Lipoyl-carrier protein E2]-N6-octanoyl-L-lysine => Enzyme N6-(dihydrolipoyl)lysine. [Lipoyl-carrier protein E2]-N6-octanoyl-L-lysine + [Fe-S] cluster scaffold protein carrying a [4Fe-4S]2+ cluster + 2 S-Adenosyl-L-methionine + 2 Reduced [2Fe-2S] ferredoxin + 8 H+ <=> Enzyme N6-(dihydrolipoyl)lysine + [Fe-S] cluster scaffold protein + 2 Hydrogen sulfide + 4 Fe2+ + 2 L-Methionine + 2 5'-Deoxyadenosine + 2 Oxidized [2Fe-2S] ferredoxin (R12423, EC 2.8.1.8). Catalysed by lipoyl synthase: lipA (LK994_11790).
3. From the substrate of step 1: Octanoyl-[acp] => [Glycine cleavage system H]-N6-octanoyl-L-lysine. Octanoyl-[acp] + Glycine cleavage system H <=> [Glycine cleavage system H]-N6-octanoyl-L-lysine + Acyl-carrier protein (R12428, EC 2.3.1.181). Catalysed by lipoyl(octanoyl) transferase: lipB.
4. [Glycine cleavage system H]-N6-octanoyl-L-lysine => Dihydrolipoylprotein. [Glycine cleavage system H]-N6-octanoyl-L-lysine + [Fe-S] cluster scaffold protein carrying a [4Fe-4S]2+ cluster + 2 S-Adenosyl-L-methionine + 2 Reduced [2Fe-2S] ferredoxin + 8 H+ <=> Dihydrolipoylprotein + [Fe-S] cluster scaffold protein + 2 Hydrogen sulfide + 4 Fe2+ + 2 L-Methionine + 2 5'-Deoxyadenosine + 2 Oxidized [2Fe-2S] ferredoxin (R12424, EC 2.8.1.8). Catalysed by lipoyl synthase: lipA.

[Glycine cleavage system (module M00621, complete in this genome)]
1. Glycine + Lipoylprotein <=> [Protein]-S8-aminomethyldihydrolipoyllysine + CO2 (R03425, EC 1.4.4.2). Catalysed by glycine cleavage system P protein (glycine dehydrogenase): gcvP (LK994_00545).
2. [Protein]-S8-aminomethyldihydrolipoyllysine + Tetrahydrofolate <=> Dihydrolipoylprotein + 5,10-Methylenetetrahydrofolate + Ammonia (R04125, EC 2.1.2.10). Catalysed by glycine cleavage system T protein (aminomethyltransferase): gcvT (LK994_04885).
3. Dihydrolipoylprotein <=> Lipoylprotein. Dihydrolipoylprotein + NAD+ <=> Lipoylprotein + NADH + H+ (R03815, EC 1.8.1.4). Catalysed by dihydrolipoyl dehydrogenase: lpdA.
4. From the substrate of step 2: Glycine + Tetrahydrofolate => Ammonia + 5,10-Methylenetetrahydrofolate. Glycine + Tetrahydrofolate + NAD+ <=> 5,10-Methylenetetrahydrofolate + Ammonia + CO2 + NADH + H+ (R01221, EC 1.4.1.27). Catalysed by glycine cleavage system P protein (glycine dehydrogenase): gcvP; dihydrolipoyl dehydrogenase: lpdA; glycine cleavage system T protein (aminomethyltransferase): gcvT; glycine cleavage system H protein: gcvH (LK994_03255).

[Further reactions]
2-Oxoglutarate + Thiamin diphosphate => 3-Carboxy-1-hydroxypropyl-ThPP. 2-Oxoglutarate + Thiamin diphosphate <=> 3-Carboxy-1-hydroxypropyl-ThPP + CO2 (R00621, EC 1.2.4.2). Catalysed by 2-oxoglutarate dehydrogenase E1 component: LK994_01805.
3-Carboxy-1-hydroxypropyl-ThPP + Enzyme N6-(lipoyl)lysine <=> [Dihydrolipoyllysine-residue succinyltransferase] S-succinyldihydrolipoyllysine + Thiamin diphosphate (R03316, EC 1.2.4.2). Catalysed by 2-oxoglutarate dehydrogenase E1 component: LK994_01805.
Links Thiamin diphosphate + 3-Methyl-2-oxobutanoic acid and 2-Methyl-1-hydroxypropyl-ThPP. 3-Methyl-2-oxobutanoic acid + Thiamin diphosphate <=> 2-Methyl-1-hydroxypropyl-ThPP + CO2 (R07599, EC 1.2.4.4). Catalysed by 2-oxoisovalerate dehydrogenase E1 component: LK994_04705.
Links 2-Methyl-1-hydroxypropyl-ThPP + Enzyme N6-(lipoyl)lysine and Thiamin diphosphate + [Dihydrolipoyllysine-residue (2-methylpropanoyl)transferase] S-(2-methylpropanoyl)dihydrolipoyllysine. 2-Methyl-1-hydroxypropyl-ThPP + Enzyme N6-(lipoyl)lysine <=> [Dihydrolipoyllysine-residue (2-methylpropanoyl)transferase] S-(2-methylpropanoyl)dihydrolipoyllysine + Thiamin diphosphate (R07600, EC 1.2.4.4). Catalysed by 2-oxoisovalerate dehydrogenase E1 component: LK994_04705.
Links Thiamin diphosphate + 4-Methyl-2-oxopentanoate and 3-Methyl-1-hydroxybutyl-ThPP. 4-Methyl-2-oxopentanoate + Thiamin diphosphate <=> 3-Methyl-1-hydroxybutyl-ThPP + CO2 (R07601, EC 1.2.4.4). Catalysed by 2-oxoisovalerate dehydrogenase E1 component: LK994_04705.
Links 3-Methyl-1-hydroxybutyl-ThPP + Enzyme N6-(lipoyl)lysine and Thiamin diphosphate + [Dihydrolipoyllysine-residue (2-methylpropanoyl)transferase] S-(3-methylbutanoyl)dihydrolipoyllysine. 3-Methyl-1-hydroxybutyl-ThPP + Enzyme N6-(lipoyl)lysine <=> [Dihydrolipoyllysine-residue (2-methylpropanoyl)transferase] S-(3-methylbutanoyl)dihydrolipoyllysine + Thiamin diphosphate (R07602, EC 1.2.4.4). Catalysed by 2-oxoisovalerate dehydrogenase E1 component: LK994_04705.
Links Thiamin diphosphate + (S)-3-Methyl-2-oxopentanoic acid and 2-Methyl-1-hydroxybutyl-ThPP. (S)-3-Methyl-2-oxopentanoic acid + Thiamin diphosphate <=> 2-Methyl-1-hydroxybutyl-ThPP + CO2 (R07603, EC 1.2.4.4). Catalysed by 2-oxoisovalerate dehydrogenase E1 component: LK994_04705.
Links 2-Methyl-1-hydroxybutyl-ThPP + Enzyme N6-(lipoyl)lysine and Thiamin diphosphate + [Dihydrolipoyllysine-residue (2-methylpropanoyl)transferase] S-(2-methylbutanoyl)dihydrolipoyllysine. 2-Methyl-1-hydroxybutyl-ThPP + Enzyme N6-(lipoyl)lysine <=> [Dihydrolipoyllysine-residue (2-methylpropanoyl)transferase] S-(2-methylbutanoyl)dihydrolipoyllysine + Thiamin diphosphate (R07604, EC 1.2.4.4). Catalysed by 2-oxoisovalerate dehydrogenase E1 component: LK994_04705.
[Dihydrolipoyllysine-residue succinyltransferase] S-glutaryldihydrolipoyllysine => Enzyme N6-(dihydrolipoyl)lysine + Glutaryl-CoA. Glutaryl-CoA + Enzyme N6-(dihydrolipoyl)lysine <=> CoA + [Dihydrolipoyllysine-residue succinyltransferase] S-glutaryldihydrolipoyllysine (R02571, EC 2.3.1.61). Catalysed by 2-oxoglutarate dehydrogenase E2 component (dihydrolipoamide succinyltransferase): odhB (LK994_01820), LK994_08150.
[Dihydrolipoyllysine-residue succinyltransferase] S-succinyldihydrolipoyllysine => Succinyl-CoA + Enzyme N6-(dihydrolipoyl)lysine. Succinyl-CoA + Enzyme N6-(dihydrolipoyl)lysine <=> CoA + [Dihydrolipoyllysine-residue succinyltransferase] S-succinyldihydrolipoyllysine (R02570, EC 2.3.1.61). Catalysed by 2-oxoglutarate dehydrogenase E2 component (dihydrolipoamide succinyltransferase): odhB, LK994_08150.

[Modules complete in this genome]
Glycine cleavage system (M00621)
Pyruvate oxidation, pyruvate => acetyl-CoA (M00307)
Lipoic acid biosynthesis, plants and bacteria, octanoyl-ACP => dihydrolipoyl-E2/H (M00881)
